Organism: Spirodela polyrhiza
Source: SpirodelaCyc enzyme list, placed on PMN pathways by enzyme name (computationally predicted pathway/genome database)

Reactions in order:
1. a CDP-diacylglycerol + L-serine => CMP + a phosphatidylserine + H+ (EC 2.7.8.8)
   enzyme: phosphatidylserine synthase, encoded by SPIPO18G0028900, SPIPO19G0023800
2. a phosphatidylserine + H+ => a phosphatidylethanolamine + CO2 (EC 4.1.1.65)
   enzyme: phosphatidylserine decarboxylase, encoded by SPIPO4G0094200, SPIPO11G0033700

Genes (4): SPIPO18G0028900, SPIPO19G0023800, SPIPO4G0094200, SPIPO11G0033700

The pathway described above is: phosphatidylserine and phosphatidylethanolamine biosynthesis I

Identifier: PWY-5669
Pathway class: Phosphatidylethanolamine Biosynthesis; Phosphatidylserine Biosynthesis
Linked pathways: glycerone phosphate -> glycolysis I (from glucose 6-phosphate); a CDP-diacylglycerol -> CDP-diacylglycerol biosynthesis I
Evidence in the reference record: experimental

Summary (from the reference record of this pathway):
Phospholipids are the major structural components of biological membranes in plants, animals, and yeasts. In plants, phospholipids predominate extra-chloroplast membranes including the plasma membrane, mitochondria membrane, endoplasmic reticulum, and microsomal membrane, with phosphatidylcholine and phosphatidylethanolamine being the major constituents. Phospholipids are mostly synthesized in the endoplasmic reticulum membrane. Once synthesized, they are transported to other phospholipid containing membranes. There are at least three different pathways contribute to phosphatidylethanolamine biosynthesis, the decarboxylation pathway (depicted here), the phosphoethanolamine transfer pathway (phosphatidylethanolamine biosynthesis II), and the base (head group) exchange reaction (an L-1-phosphatidylethanolamine + L-serine → a 3-O-sn-phosphatidyl-L-serine + ethanolamine). The phosphoethanolamine transfer pathway (phosphatidylethanolamine biosynthesis II) is believed to be the major pathway in phosphatidylserine biosynthesis.
